Organism: Thermomonas brevis. Proteins placed by automatic annotation (unreviewed entries).

Member: 3-hydroxyisobutyrate dehydrogenase (EC 1.1.1.31). Genes: mmsB (H9L17_15040, A0A7G9QSY3)
  3-hydroxy-2-methylpropanoate + NAD(+) = 2-methyl-3-oxopropanoate + NADH + H(+) [RHEA:17681]

Pathway: L-valine degradation (amino-acid degradation) in Thermomonas brevis.
